MapMan bin: Cell wall organisation > pectin > rhamnogalacturonan I > biosynthesis > rhamnosyltransferase
Species: Erigeron canadensis
Database: MapMan bin assignment (PLAZA 5.0)
Identifier: 21.3.2.1.1
Parent bin: Cell wall organisation > pectin > rhamnogalacturonan I > biosynthesis

Genes assigned to this bin (5):
ECA232G1659 ECA233G4385 ECA246G1604 ECA246G3588 ECA247G1172
